DNA replication in Spiroplasma chinense

Class: Genetic information processing. Proteins placed by automatic annotation (unreviewed entries).

Member: ribonucleoside-diphosphate reductase (EC 1.17.4.1). Genes: nrdA (SCHIN_v1c01660, A0A5B9Y2U8), nrdB (SCHIN_v1c01680, A0A5B9Y3W8)
  a 2'-deoxyribonucleoside 5'-diphosphate + [thioredoxin]-disulfide + H2O = a ribonucleoside 5'-diphosphate + [thioredoxin]-dithiol [RHEA:23252]
